One subsystem of Gut microbiome atlas model msp_0563, a genome-scale metabolic model of unclassified Lachnospiraceae (metagenomic species pangenome msp_0563): 12 reactions.
The model file names no subsystems; reactions are grouped by the subsystem or pathway that their identifiers have in BiGG, VMH, KEGG or MetaCyc, so a group may be only a fragment of its pathway.

1. 5'-deoxy-5-fluorocytidine aminohydrolase, EC 3.5.4.5
   NH3 + Doxifluridine → H2O + H+ + 5'-Deoxy-5-fluorocytidine  (cytosol)

2. alpha-fluoro-beta-ureidopropionic acid amidohydrolase, EC 3.5.1.6
   H2O + 2 H+ + 2-Fluoro-3-ureidopropionic acid → CO2 + NH3 + alpha-Fluoro-beta-alanine  (cytosol)

3. 5-fluorouridine:phosphate alpha-D-ribosyltransferase, EC 2.4.2.3
   Ribose 1-phosphate + 5-FU ⇌ Phosphate + H+ + 5-Fluorouridine  (cytosol)

4. ATP:5-fluorouridine 5'-phosphotransferase, EC 2.7.1.48
   ATP + 5-Fluorouridine ⇌ ADP + 5-Fluorouridine monophosphate  (cytosol)

5. 5-fluorouridine monophosphate:diphosphate, EC 2.4.2.10
   PRPP + 5-FU → PPi + 5-Fluorouridine monophosphate  (cytosol)

6. ATP:5-fluorodeoxyuridine 5'-phosphotransferase, EC 2.7.1.21
   ATP + Floxuridine → ADP + 5-Fluorodeoxyuridine monophosphate  (cytosol)

7. 6-thioinosine 5'-monophosphate:diphosphate, EC 2.4.2.8
   PRPP + Mercaptopurine ⇌ PPi + 6-Thioinosine 5'-monophosphate  (cytosol)

8. 6-thioinosine 5'-monophosphate:NAD+ oxidoreductase, EC 1.1.1.205
   H2O + NAD + 6-Thioinosine 5'-monophosphate ⇌ NADH + H+ + 6-Thioxanthine 5'-monophosphate  (cytosol)

9. 6-methylthiopurine 5'-monophosphate ribonucleotide:diphosphate, EC 2.4.2.8
   PRPP + 6-Methylmercaptopurine → PPi + 6-Methylthioinosine-5'-monophosphate  (cytosol)

10. 6-thioguanosine monophosphate:diphosphate, EC 2.4.2.8
   PRPP + Thioguanine ⇌ PPi + 6-Thioguanosine monophosphate  (cytosol)

11. 6-thioxanthine 5'-monophosphate:L-glutamine amido-ligase, EC 6.3.5.2
   PPi + AMP + L-Glutamate + H+ + 6-Thioguanosine monophosphate → H2O + ATP + L-Glutamine + 6-Thioxanthine 5'-monophosphate  (cytosol)

12. SN38 glucuronide glucuronosohydrolase, EC 3.2.1.31
   H2O + SN-38G → Glucuronate + SN-38  (cytosol)

Subsystem: Drug metabolism - other enzymes